Organism: Selaginella moellendorffii
Source: MapMan bin assignment (PLAZA 5.0)

Genes assigned to this bin (1):
- SMO340G0057

MapMan bin: Vesicle trafficking > post-Golgi trafficking > vesicle tethering > RAB-GTPase membrane association > RAB-GTPase geranylgeranyltransferase (RGT) complex > subunit beta
Identifier: 22.3.4.4.1.2
Parent bin: Vesicle trafficking > post-Golgi trafficking > vesicle tethering > RAB-GTPase membrane association > RAB-GTPase geranylgeranyltransferase (RGT) complex
